MapMan bin: Lipid metabolism > glycerolipid biosynthesis > phosphatidylcholine > CTP:phosphorylcholine cytidylyltransferase
Species: Fragaria vesca
Database: MapMan bin assignment (PLAZA 5.0)
Identifier: 5.2.5.3
Parent bin: Lipid metabolism > glycerolipid biosynthesis > phosphatidylcholine

Genes assigned to this bin (2):
- FvH4_6g39470
- FvH4_3g12780
